# Vesicle trafficking > post-Golgi trafficking > vesicle tethering > RAB-GTPase activities > D-class RAB GTPase

Organism: Sequoiadendron giganteum
Source: MapMan bin assignment (PLAZA 5.0)

Genes assigned to this bin (2):
- SEGI_12186
- SEGI_31871

Identifier: 22.3.4.1.4
Parent bin: Vesicle trafficking > post-Golgi trafficking > vesicle tethering > RAB-GTPase activities
